A KEGG organism pathway
Organism: Tatumella ptyseos (Prokaryotes > Bacteria > Enterobacteria > Tatumella)
The steps and any description are KEGG's general ones. This genome's genes are matched to them by orthology.

Genes:
holE_1 (NCTC11468_02108): DNA polymerase III subunit theta [K02345; EC 2.7.7.7]
holE_2 (NCTC11468_02636): DNA polymerase III subunit theta [K02345; EC 2.7.7.7]
dnaQ (NCTC11468_02914): DNA polymerase III subunit epsilon [K02342; EC 2.7.7.7]
dnaE (NCTC11468_03012): DNA polymerase III subunit alpha [K02337; EC 2.7.7.7]
dnaX (NCTC11468_01099): DNA polymerase III subunit tau [K02343; EC 2.7.7.7]
holB_2 (NCTC11468_01510): DNA polymerase III subunit delta' [K02341; EC 2.7.7.7]
holA (NCTC11468_01162): DNA polymerase III subunit delta [K02340; EC 2.7.7.7]
holD (NCTC11468_03179): DNA polymerase III subunit psi [K02344; EC 2.7.7.7]
holC (NCTC11468_00373): DNA polymerase III subunit chi [K02339; EC 2.7.7.7]
dnaN (NCTC11468_00002): DNA polymerase III subunit beta [K02338; EC 2.7.7.7]
dnaB (NCTC11468_03409): Replicative DNA helicase [K02314; EC 5.6.2.3]
dnaG (NCTC11468_00582): DNA primase [K02316; EC 2.7.7.101]
ssb (NCTC11468_03394): Helix-destabilizing protein [K03111]
rnhA (NCTC11468_02915): Ribonuclease HI [K03469; EC 3.1.26.4]
rnhB (NCTC11468_03013): Ribonuclease HII [K03470; EC 3.1.26.4]
ligA_3 (NCTC11468_02683): DNA ligase [K01972; EC 6.5.1.2]
ligB_1 (NCTC11468_03862): DNA ligase B [K01972; EC 6.5.1.2]

Name of this pathway: DNA replication - Tatumella ptyseos
KEGG pathway tpty03030
Class: Genetic Information Processing > Replication and repair

A complex network of interacting proteins and enzymes is required for DNA replication. Generally, DNA replication follows a multistep enzymatic pathway. At the DNA replication fork, a DNA helicase (DnaB or MCM complex) precedes the DNA synthetic machinery and unwinds the duplex parental DNA in cooperation with the SSB or RPA. On the leading strand, replication occurs continuously in a 5 to 3 direction, whereas on the lagging strand, DNA replication occurs discontinuously by synthesis and joining of short Okazaki fragments. In prokaryotes, the leading strand replication apparatus consists of a DNA polymerase (pol III core), a sliding clamp (beta), and a clamp loader (gamma delta complex). The DNA primase (DnaG) is needed to form RNA primers. Normally, during replication of the lagging-strand DNA template, an RNA primer is removed either by an RNase H or by the 5 to 3 exonuclease activity of DNA pol I, and the DNA ligase joins the Okazaki fragments. In eukaryotes, three DNA polymerases (alpha, delta, and epsilon) have been identified. DNA primase forms a permanent complex with DNA polymerase alpha. PCNA and RFC function as a clamp and a clamp loader. FEN 1 and RNase H1 remove the RNA from the Okazaki fragments and DNA ligase I joins the DNA.
